MapMan bin: RNA biosynthesis > RNA polymerase II-dependent transcription > transcription initiation > TFIIh basal transcription factor complex > core module > component TFB2
Species: Coffea canephora
Database: MapMan bin assignment (PLAZA 5.0)
Identifier: 15.3.3.5.1.5
Parent bin: RNA biosynthesis > RNA polymerase II-dependent transcription > transcription initiation > TFIIh basal transcription factor complex > core module

Genes assigned to this bin (2):
- Cc01_g06430
- Cc01_g06850
